Propanoyl-CoA degradation in Platysternon megacephalum

Class: Metabolic intermediate metabolism. Proteins placed by automatic annotation (unreviewed entries).

Sub-pathway: succinyl-CoA from propanoyl-CoA
Step 1 of 3: propionyl-CoA carboxylase (EC 6.4.1.3). Genes: DR999_PMT02089 (A0A4D9EUF7)
  propanoyl-CoA + hydrogencarbonate + ATP = (S)-methylmalonyl-CoA + ADP + phosphate + H(+) [RHEA:23720]
  butanoyl-CoA + hydrogencarbonate + ATP = (2S)-ethylmalonyl-CoA + ADP + phosphate + H(+) [RHEA:59520]
